Organism: Homo sapiens
Evidence: text mining, prediction, high-throughput screens or automatic expansion of pathway diagrams; not curated as such by hand

Text-mined or predicted regulation:
Transcription factors without a cited paper, each regulates transcription of [this gene product]: ADNP, CUX1, ELK1, IKZF1, NFE2L1, SNAI2, TERF1, YY1, ZEB2, ZNF24 [ReMap, DoRothEA confidence D]; CEBPA, CTCF, EGR1, ESR1, ETS1, FOS, FOXA1, GATA2, GATA3, HNF4A, SOX2, STAT1, TFAP2C [PAZAR, DoRothEA confidence D]

Intercellular roles and location: intracellular

Target: ARHGEF37
Identifier: A1IGU5
Protein name: Rho guanine nucleotide exchange factor 37